Organism: Oryza sativa Japonica Group
Source: MapMan bin assignment (MapMan store resource 541)

Genes assigned to this bin (7):
LOC4338846, LOC9268111, LOC4347173, LOC9269583, LOC107277569, LOC4324610, LOC4324611

MapMan bin: Solute transport > channels > copper cation channel (COPT)
Identifier: 24.3.12
Parent bin: Solute transport > channels
